# Photosynthesis - Phormidium yuhuli
KEGG pathway pyh00195
Organism: Phormidium yuhuli (Prokaryotes > Bacteria > Cyanobacteriota > Phormidium)
Projected from a reference pathway through KEGG orthologs, so not all of it need apply to this organism.
Only part of this genome's gene assignments is listed here.
Class: Metabolism > Energy metabolism

Photosynthesis in green plants and specialized bacteria is the process of utilizing light energy to synthesize organic compounds from carbon dioxide and water. It consists of the light dependent part (light reaction) and the light independent part (dark reaction, carbon fixation). The light reaction takes place in thylakoid, a membrane-bound compartment inside chloroplasts and cyanobacteria. The light energy is used by photosystems I and II to generate proton motive force and reducing power (NADPH or NADH). The proton motive force is used by ATP synthase to generate ATP, essentially in the same way as the mitochondrial respiratory chain. The supplies of ATP and NAD(P)H are then used to fix carbon dioxide.

Reactions:
Plastoquinol + Oxidized plastocyanin => Plastoquinone + Reduced plastocyanin. Plastoquinol + 2 Oxidized plastocyanin + 2 H+ <=> Plastoquinone + 2 Reduced plastocyanin + 4 H+ (R03817, EC 7.1.1.6). Catalysed by cytochrome b6-f complex iron-sulfur subunit: NEA10_16350.
Plastoquinone + H2O => Plastoquinol + Oxygen. 2 H2O + 2 Plastoquinone + 4 hn <=> Oxygen + 2 Plastoquinol (R09503, EC 1.10.3.9). Catalysed by photosystem II P680 reaction center D1 protein: psbA (NEA10_09840), psbA (NEA10_19000); photosystem II P680 reaction center D2 protein: psbD (NEA10_01625), psbD (NEA10_10085).
Reduced plastocyanin + Oxidized ferredoxin => Oxidized plastocyanin + Reduced ferredoxin. Reduced plastocyanin + Oxidized ferredoxin + hn <=> Oxidized plastocyanin + Reduced ferredoxin (R09542, EC 1.97.1.12). Catalysed by photosystem I P700 chlorophyll a apoprotein A1: psaA (NEA10_08775); photosystem I P700 chlorophyll a apoprotein A2: psaB (NEA10_08780); photosystem I iron-sulfur center: psaC (NEA10_15685).

Other genes on the map:
atpB (NEA10_08640): F-type H+-transporting ATPase subunit a [K02108]
atpE (NEA10_08645): F-type H+-transporting ATPase subunit c [K02110]
atpA (NEA10_08665): F0F1 ATP synthase subunit alpha [K02111; EC 7.1.2.2, 7.2.2.1]
atpD (NEA10_15600): F0F1 ATP synthase subunit beta [K02112; EC 7.1.2.2, 7.2.2.1]
atpH (NEA10_08660): F-type H+-transporting ATPase subunit delta [K02113]
atpC (NEA10_15605): F-type H+-transporting ATPase subunit epsilon [K02114]
petA (NEA10_16345): apocytochrome f [K02634]
petD (NEA10_11385): cytochrome b6-f complex subunit 4 [K02637]
petE (NEA10_16520): plastocyanin [K02638]
petG (NEA10_11265): cytochrome b6-f complex subunit 5 [K02640]
NEA10_10975: ferredoxin-NADP reductase [K02641; EC 1.18.1.2]
psaJ (NEA10_01645): photosystem I subunit IX [K02697]
psaK (NEA10_04600): photosystem I subunit X [K02698]
psaK (NEA10_17935): photosystem I subunit X [K02698]
psbB (NEA10_10825): photosystem II CP47 chlorophyll apoprotein [K02704]
psbC (NEA10_01630): photosystem II CP43 chlorophyll apoprotein [K02705]
psbE (NEA10_12990): photosystem II cytochrome b559 subunit alpha [K02707]
psbF (NEA10_12985): photosystem II cytochrome b559 subunit beta [K02708]
psbH (NEA10_16280): photosystem II PsbH protein [K02709]
psbU (NEA10_11080): photosystem II PsbU protein [K02719]
psbV2 (NEA10_06695): photosystem II cytochrome c550 [K02720]
psbV (NEA10_06700): photosystem II cytochrome c550 [K02720]
psbZ (NEA10_10690): photosystem II PsbZ protein [K02724]
psb27 (NEA10_17125): photosystem II Psb27 protein [K08902]
psb28 (NEA10_06870): photosystem II 13kDa protein [K08903]

Modules complete in this genome:
F-type ATPase, prokaryotes and chloroplasts (M00157)
Photosystem II (M00161)
